Fatty acid beta-oxidation in Metallosphaera sedula

Class: Lipid metabolism. Proteins placed by automatic annotation (unreviewed entries).

Other members. Genes: DFR88_04590 (A0A4D8S6H7)
